Nucleotide-sugar metabolism in Fructilactobacillus florum 8D

Class: Carbohydrate metabolism. Proteins placed by automatic annotation (unreviewed entries).

Member: UTP--glucose-1-phosphate uridylyltransferase (EC 2.7.7.9). Genes: B808_800 (W9EKW8)
  alpha-D-glucose 1-phosphate + UTP + H(+) = UDP-alpha-D-glucose + diphosphate [RHEA:19889]
